Lysine biosynthesis in Candidatus Gracilibacteria bacterium HOT-871

Genome GCA_002761215.1 (Other_Bacteria); 1 of 12 orthologous groups present.

- LysX, LysW-2-aminoadipate ligase (COG0189; EC 6.3.2.43): BKN14_00920 (ATU05905.1, 347 aa)
Not found in this genome: MetL1 (COG0527), Asd (COG0136), DapA (COG0329), DapB (COG0289), DapD (COG2171), AbgB (COG1473), DapF (COG0253), LysA (COG0019), ARO8 (COG1167), Lys2b (COG3320), Saccharopine reductase (COG1748)
